# Protein modification > phosphorylation > TKL protein kinase superfamily > LRR-VIII protein kinase families

Organism: Zea mays
Source: MapMan bin assignment (PLAZA 5.0)

Protein modification > phosphorylation > TKL protein kinase superfamily > LRR-VIII protein kinase families > protein kinase (LRR-VIII-1) (11):
LOC100383452, Zm00001eb442310, LOC103651078, LOC103646897, LOC103651077, LOC103632695, LOC100192366, LOC118472267, LOC100382229, Zm00001eb290800, LOC103630517

Protein modification > phosphorylation > TKL protein kinase superfamily > LRR-VIII protein kinase families > protein kinase (LRR-VIII-2) (5):
- LOC103627039 (probable LRR receptor-like serine/threonine-protein kinase At1g53440)
- LOC103641142 (probable LRR receptor-like serine/threonine-protein kinase At1g56130)
- LOC103642057 (probable LRR receptor-like serine/threonine-protein kinase At1g56130)
- Zm00001eb070720
- Zm00001eb310470

Identifier: 18.4.1.8
Parent bin: Protein modification > phosphorylation > TKL protein kinase superfamily
Child terms with annotated genes: Protein modification > phosphorylation > TKL protein kinase superfamily > LRR-VIII protein kinase families > protein kinase (LRR-VIII-1) (11); Protein modification > phosphorylation > TKL protein kinase superfamily > LRR-VIII protein kinase families > protein kinase (LRR-VIII-2) (5)
